Organism: Homo sapiens

Predicted complexes listed under this subunit:
1. FGF4, [this subunit], FARP1 [hu.MAP3]
2. SERPIND1, FGF4, [this subunit], FARP1 [hu.MAP3]

Subunit: SDC1